One subsystem of Haecon_GEMv0.2 (haecon-GEM), a genome-scale metabolic model of Haemonchus contortus: 15 reactions and 23 genes.

- H2O + homocarnosine -> 4-aminobutyrate + histidine in the cytosol. Hydrolysis of homocarnosine (EC 3.4.13.18, 3.4.13.20), encoded by V3C99_017660. PMID 2334521, 4026801.
- H+ + histidine -> CO2 + histamine in the cytosol. L-histidine carboxy-lyase (histamine-forming) (EC 4.1.1.22, 4.1.1.28), encoded by V3C99_010875. PMID 11513473, 6778871.
- histidine -> H+ + NH3 + urocanate in the cytosol. L-histidine ammonia-lyase (urocanate-forming) (EC 4.3.1.3), encoded by V3C99_013229. PMID 9432011.
- GSH + urocanate <-> S-[2-carboxy-1-(1H-imidazol-4-yl)ethyl]glutathione in the cytosol. MAR05337 (EC 2.5.1.-), encoded by V3C99_004124 or V3C99_012881 or V3C99_013907. PMID 11669511.
- 2 H2O + S-[2-carboxy-1-(1H-imidazol-4-yl)ethyl]glutathione <-> glutamate + glycine + S-[2-carboxy-1-(1H-imidazol-4-yl)ethyl]-L-cysteine in the cytosol. MAR05336 (EC 3.5.1.-), encoded by V3C99_005681 or V3C99_007024 or V3C99_007420 or V3C99_010511 or V3C99_014358.
- acetyl-CoA + S-[2-carboxy-1-(1H-imidazol-4-yl)ethyl]-L-cysteine -> CoA + H+ + N-acetyl-S-[2-carboxy-1-(1H-imidazol-4-yl)ethyl]-L-cysteine in the cytosol. MAR05338 (EC 2.3.1.199), encoded by V3C99_007688. PMID 8898873, 11669511.
- H2O + N-acetyl-S-[2-carboxy-1-(1H-imidazol-4-yl)ethyl]-L-cysteine <-> acetate + S-[2-carboxy-1-(1H-imidazol-4-yl)ethyl]-L-cysteine in the cytosol. MAR05339 (EC 3.5.1.-), encoded by V3C99_005681 or V3C99_007024 or V3C99_007420 or V3C99_010511 or V3C99_014358. PMID 11669511, 8898873.
- H2O + S-[2-carboxy-1-(1H-imidazol-4-yl)ethyl]-L-cysteine -> NH4+ + S-[2-carboxy-1-(1H-imidazol-4-yl)ethyl]-3-thiolactate in the cytosol. MAR05340 (EC 3.5.1.-), encoded by V3C99_005681 or V3C99_007024 or V3C99_007420 or V3C99_010511 or V3C99_014358. PMID 11669511.
- histidine + SAM <-> H+ + SAH + 3-Methylhistidine in the cytosol. Formation of Methyl-Histidine (EC 2.1.1.-), no gene assigned. PMID 21962087.
- acetylcarnosine + CoA + H+ <-> acetyl-CoA + carnosine in the cytosol. MAR04426 (EC 2.3.1.88), encoded by V3C99_002979 or V3C99_003708 or V3C99_008535 or V3C99_013990 or V3C99_016773. PMID 9916263, 11390029, 1127438.
- H2O + N-methylhistamine + O2 -> H+ + H2O2 + methylimidazole-acetaldehyde + NH3 in the cytosol. N-methylhistamine:oxygen oxidoreductase (deaminating) (EC 1.4.3.4), encoded by V3C99_013828.
- H2O + methylimidazole-acetaldehyde + NAD+ -> 2 H+ + methylimidazoleacetic acid + NADH in the cytosol. 3-Methylimidazole acetaldehyde:NAD+ oxidoreductase (EC 1.2.1.5), encoded by V3C99_013685 or V3C99_016653.
- 4-imidazolone-5-propanoate + H2O -> H+ + N-formimino-L-glutamate in the cytosol. 4-imidazolone-5-propanoate amidohydrolase (EC 3.5.2.7), encoded by V3C99_001595. PMID 13739526, 13914653.
- H2O + imidazole-4-acetaldehyde + NAD+ -> 2 H+ + imidazole-4-acetate + NADH in the cytosol. Imidazole acetaldehyde:NAD+ oxidoreductase (EC 1.2.1.3), encoded by V3C99_001141 or V3C99_001712 or V3C99_013685 or V3C99_016653.
- H2O + imidazole-4-acetaldehyde + NAD+ -> 2 H+ + imidazole-4-acetate + NADH in the mitochondria. Imidazole acetaldehyde:NAD+ oxidoreductase (EC 1.2.1.4, 1.2.1.5), encoded by V3C99_001712 or V3C99_013685.

Genes: V3C99_017660, V3C99_002979, V3C99_003708, V3C99_008535, V3C99_013990, V3C99_016773, V3C99_010875, V3C99_013828, V3C99_013685, V3C99_016653, V3C99_013229, V3C99_001595, V3C99_005681, V3C99_007024, V3C99_007420, V3C99_010511, V3C99_014358, V3C99_004124, V3C99_012881, V3C99_013907, V3C99_007688, V3C99_001141, V3C99_001712

Subsystem: Histidine metabolism